# Arginine biosynthesis - Simonsiella muelleri
KEGG pathway smur00220
Organism: Simonsiella muelleri (Prokaryotes > Bacteria > Betaproteobacteria > Simonsiella)
Derived from the reference map by orthology, which does not show that the pathway is active here.
Class: Metabolism > Amino acid metabolism

## Arginine biosynthesis, ornithine => arginine (module M00844, complete in this genome)
(1) Carbamoyl phosphate + L-Ornithine => L-Citrulline. Carbamoyl phosphate + L-Ornithine <=> Orthophosphate + L-Citrulline (R01398, EC 2.1.3.3). Catalysed by ornithine carbamoyltransferase: BWP33_02970.
(2) L-Citrulline + L-Aspartate => N-(L-Arginino)succinate. ATP + L-Citrulline + L-Aspartate <=> AMP + Diphosphate + N-(L-Arginino)succinate (R01954, EC 6.3.4.5). Catalysed by argininosuccinate synthase: BWP33_05480.
(3) N-(L-Arginino)succinate => L-Arginine + Fumarate. N-(L-Arginino)succinate <=> Fumarate + L-Arginine (R01086, EC 4.3.2.1). Catalysed by argininosuccinate lyase: BWP33_08670.

## Ornithine-ammonia cycle (module M00978, partly present)
(1) Ammonia => L-Glutamine. ATP + L-Glutamate + Ammonia <=> ADP + Orthophosphate + L-Glutamine (R00253, EC 6.3.1.2). Catalysed by glutamine synthetase: BWP33_07855.
(2) L-Glutamine => Carbamoyl phosphate. 2 ATP + L-Glutamine + HCO3- + H2O <=> 2 ADP + Orthophosphate + L-Glutamate + Carbamoyl phosphate (R00575, EC 6.3.5.5). Catalysed by carbamoyl-phosphate synthase large subunit: carB (BWP33_09695); carbamoyl-phosphate synthase small subunit: BWP33_06525.
(3) Carbamoyl phosphate => L-Citrulline. Reaction R01398 (BWP33_02970), as in step 1 of module M00844.
(4) L-Citrulline => N-(L-Arginino)succinate. Reaction R01954 (BWP33_05480), as in step 2 of module M00844.
(5) N-(L-Arginino)succinate => L-Arginine. Reaction R01086 (BWP33_08670), as in step 3 of module M00844.
(6) L-Arginine => CO2 + Ammonia. Reaction R13308. No gene is listed for this step.

## Further reactions
  L-Glutamine => Ammonia. L-Glutamine + H2O <=> L-Glutamate + Ammonia (R00256, EC 6.3.5.5). Catalysed by carbamoyl-phosphate synthase large subunit: carB; carbamoyl-phosphate synthase small subunit: BWP33_06525.
  2-Oxoglutarate => L-Glutamate. L-Alanine + 2-Oxoglutarate <=> Pyruvate + L-Glutamate (R00258, EC 2.6.1.2). Catalysed by alanine-synthesizing transaminase: BWP33_01005.
  2-Oxoglutarate => L-Glutamate. L-Aspartate + 2-Oxoglutarate <=> Oxaloacetate + L-Glutamate (R00355, EC 2.6.1.1). Catalysed by aspartate aminotransferase: BWP33_06075.

## Modules complete in this genome
  Arginine biosynthesis, ornithine => arginine (M00844)
